Mureine biosynthesis in Thermococcus kodakarensis KOD1

Genome GCF_000009965.1 (Euryarchaeota); 1 of 11 orthologous groups present.

- Rfe, UDP-N-acetylmuramyl pentapeptide phosphotransferase/UDP-N-acetylglucosamine-1-phosphate transferase (COG0472; EC 2.7.8.13): TK_RS11340 (WP_011251204.1, 298 aa)
  UDP-N-acetyl-alpha-D-muramoyl-L-alanyl-gamma-D-glutamyl-L-lysyl-D-alanyl-D-alanine + di-trans,octa-cis-undecaprenyl phosphate = Mur2Ac(oyl-L-Ala-gamma-D-Glu-L-Lys-D-Ala-D-Ala)-di-trans,octa-cis-undecaprenyl diphosphate + UMP
Not found in this genome: MurA (COG0766), MurB (COG0812), MurC (COG0773), MurD (COG0771), MurE (COG0769), MurF (COG0770), MurG (COG0707), MurI (COG0796), DdlA (COG1181), Alr (COG0787)
